Multi-process regulation > UPR (Unfolded Protein Response) signalling > IRE1-bZIP60 pathway > transcription factor (bZIP60)
Davidia involucrata, MapMan bin assignment (PLAZA 5.0)

Identifier: 27.11.1.2
Parent bin: Multi-process regulation > UPR (Unfolded Protein Response) signalling > IRE1-bZIP60 pathway

Genes assigned to this bin (1):
- Dinv05508
